2666100.4 (emmamglass/Bacterial_Pathogens_GENRE_Database): Biosynthesis of ansamycins
Organism: Neisseria brasiliensis
3 reactions and 2 genes.
The model file names no subsystems; reactions are grouped by the subsystem or pathway that their identifiers have in BiGG, VMH, KEGG or MetaCyc, so a group may be only a fragment of its pathway.
Gene identifiers with a prefix, such as nbl:GJV52_01220, appear to be sequence matches in KEGG and can belong to other species.

reaction | equation | compartment | EC | gene rule | PMID
rxn38499_c: 1-deoxy-1-imino-D-erythrose 4-phosphate synthase | ribose-5-phosphate + Aminofructose 6-phosphate ⇌ Iminoerythrose 4-phosphate + Sedoheptulose7-phosphate | cytosol | 2.2.1.1 | nbl:GJV52_01220 | -
rxn04448_c: rxn04448 | AminoDHS → AHBA + H2O + H+ | cytosol | 4.2.1.144 | ccz:CCALI_00632 | -
rxn04439_c: rxn04439 | UDP-kanosamine → UDP-3-ketoglucose | cytosol | - | ccz:CCALI_00632 | -

Genes: nbl:GJV52_01220, ccz:CCALI_00632